DNA replication in Eremothecium gossypii ATCC 10895

Class: Genetic information processing. Proteins placed by automatic annotation (unreviewed entries).

Member: ribonucleoside-diphosphate reductase (EC 1.17.4.1). Genes: AGOS_ADL057W (Q75AI4), AGOS_ACR155W (Q75BW6)
  a 2'-deoxyribonucleoside 5'-diphosphate + [thioredoxin]-disulfide + H2O = a ribonucleoside 5'-diphosphate + [thioredoxin]-dithiol [RHEA:23252]
